Protein lipoylation via exogenous pathway in Gracilibacillus dipsosauri

Class: Protein modification. Proteins placed by automatic annotation (unreviewed entries).

Sub-pathway: protein N(6)-(lipoyl)lysine from lipoate
Step 1 of 2: lipoate--protein ligase (EC 6.3.1.20). Genes: DLJ74_15065 (A0A317KWB9)
  L-lysyl-[lipoyl-carrier protein] + (R)-lipoate + ATP = N(6)-[(R)-lipoyl]-L-lysyl-[lipoyl-carrier protein] + AMP + diphosphate + H(+) [RHEA:49288]
